Organism: Physcomitrium patens
Source: MapMan bin assignment (PLAZA 5.0)

Component MPC1 (1):
- LOC112288125 (mitochondrial pyruvate carrier 1)

Component MPC2 (2):
LOC112283278 Pp3c25_5620

MapMan bin: Solute transport > carrier-mediated transport > MPC pyruvate carrier complex
Identifier: 24.2.22
Parent bin: Solute transport > carrier-mediated transport
Child terms with annotated genes: Solute transport > carrier-mediated transport > MPC pyruvate carrier complex > component MPC1 (1); Solute transport > carrier-mediated transport > MPC pyruvate carrier complex > component MPC2 (2)
